DTDP-L-rhamnose biosynthesis in Streptomyces laurentii

Class: Carbohydrate biosynthesis. Proteins placed by automatic annotation (unreviewed entries).

Member: dTDP-4-dehydrorhamnose 3,5-epimerase (EC 5.1.3.13). Genes: SLA_2260 (A0A160NZ57)
  dTDP-4-dehydro-6-deoxy-alpha-D-glucose = dTDP-4-dehydro-beta-L-rhamnose [RHEA:16969]
Other members. Genes: SLA_2263 (A0A160NZ35), SLA_6891 (A0A160P765)
